RNA processing > organelle machinery > RNA modification > C-to-U RNA editing > PPR-type RNA editing factor activities > RNA editing factor (GRS1/EMP9)
Ananas comosus, MapMan bin assignment (PLAZA 5.0)

Identifier: 16.11.3.3.4.37
Parent bin: RNA processing > organelle machinery > RNA modification > C-to-U RNA editing > PPR-type RNA editing factor activities

Genes assigned to this bin (1):
- LOC109726531 (pentatricopeptide repeat-containing protein At4g32430, mitochondrial-like)
